Urea cycle in Kroppenstedtia eburnea

Class: Nitrogen metabolism. Proteins placed by automatic annotation (unreviewed entries).

Sub-pathway: L-ornithine and urea from L-arginine
Step 1 of 1: arginase (EC 3.5.3.1). Genes: SAMN05421790_111125 (A0A1N7P865)
  L-arginine + H2O = urea + L-ornithine [RHEA:20569]
